Archaeal ribosomal proteins in Ignicoccus hospitalis KIN4I

Genome GCF_000017945.1 (Crenarchaeota); 33 of 33 orthologous groups present.

- Rpl7Ae, Ribosomal protein L7Ae (RNA K-turn-binding protein) (COG1358): IGNI_RS01195 (WP_011998266.1, 128 aa)
- RPP1A, Ribosomal protein L12E/L44/L45/RPP1/RPP2 (COG2058): IGNI_RS02340 (WP_011998486.1, 107 aa)
- RPL13, Ribosomal protein L13E (COG4352): IGNI_RS02000 (WP_148202207.1, 77 aa)
- RPL14A, Ribosomal protein L14E/L6E/L27E (COG2163): IGNI_RS06490 (WP_012123401.1, 103 aa)
- RPL15A, Ribosomal protein L15E (COG1632): IGNI_RS04670 (WP_052570171.1, 225 aa)
- RPL18A, Ribosomal protein L18E (COG1727): IGNI_RS00965 (WP_011998220.1, 118 aa)
- RPL19A, Ribosomal protein L19E (COG2147): IGNI_RS06575 (WP_012123418.1, 150 aa)
- RPL20A, Ribosomal protein L20A (L18A) (COG2157): IGNI_RS06045 (WP_012123316.1, 104 aa)
- RPL21A, Ribosomal protein L21E (COG2139): IGNI_RS04010 (WP_012122924.1, 99 aa)
- RPL24A, Ribosomal protein L24E (COG2075): IGNI_RS03745 (WP_052570496.1, 58 aa)
- RPL30E, Ribosomal protein L30E (COG1911): IGNI_RS01270 (WP_011998281.1, 107 aa)
- RPL31A, Ribosomal protein L31E (COG2097): IGNI_RS01480 (WP_238374105.1, 103 aa)
- Rpl32e, Ribosomal protein L32E (COG1717): IGNI_RS06580 (WP_012123419.1, 148 aa)
- RPL34A, Ribosomal protein L34E (COG2174): IGNI_RS06170 (WP_012123337.1, 91 aa)
- Rpl35A, Ribosomal protein L35AE/L33A (COG2451): IGNI_RS05620 (WP_012123234.1, 83 aa)
- RPL43A, Ribosomal protein L37AE/L43A (COG1997): IGNI_RS04090 (WP_012122939.1, 87 aa)
- RPL37A, Ribosomal protein L37E (COG2126): IGNI_RS05040 (WP_012123123.1, 63 aa)
- RPL39, Ribosomal protein L39E (COG2167): IGNI_RS01475 (WP_052570443.1, 52 aa)
- RPL40A, Ribosomal protein L40E (COG1552): IGNI_RS04330 (WP_012122984.1, 55 aa)
- RPL42A, Ribosomal protein L44E (COG1631): IGNI_RS05690 (WP_012123247.1, 91 aa)
- RPS3A, Ribosomal protein S3AE (COG1890): IGNI_RS04455 (WP_012123009.1, 212 aa)
- RPS4A, Ribosomal protein S4E (COG1471): IGNI_RS07325 (WP_012123550.1, 255 aa)
- RPS6A, Ribosomal protein S6E (S10) (COG2125): IGNI_RS03515 (WP_052570494.1, 225 aa)
- RPS8A, Ribosomal protein S8E (COG2007): IGNI_RS03955 (WP_012122913.1, 130 aa)
- RPS17A, Ribosomal protein S17E (COG1383): IGNI_RS01405 (WP_011998308.1, 74 aa)
- RPS19A, Ribosomal protein S19E (S16A) (COG2238): IGNI_RS01465 (WP_011998319.1, 155 aa)
- RPS24A, Ribosomal protein S24E (COG2004): IGNI_RS01400 (WP_011998307.1, 105 aa)
- RPS25, Ribosomal protein S25e (COG4901): IGNI_RS01010 (WP_011998229.1, 124 aa)
- RPS26B, Ribosomal protein S26e (COG4830): IGNI_RS01500 (WP_011998325.1, 94 aa)
- RPS27ae, Ribosomal protein S27AE (COG1998): IGNI_RS01395 (WP_011998306.1, 58 aa)
- RPS27A, Ribosomal protein S27E (COG2051): IGNI_RS00550 (WP_011998139.1, 69 aa)
- RPS28A, Ribosomal protein S28E/S33 (COG2053): IGNI_RS03740 (WP_148202318.1, 76 aa)
- RPS30, Ribosomal protein S30 (COG4919): IGNI_RS05215 (WP_012123156.1, 52 aa)
